Heparin biosynthesis in Trichechus manatus latirostris

Class: Glycan metabolism. Proteins placed by automatic annotation (unreviewed entries).

Member: heparosan-N-sulfate-glucuronate 5-epimerase (EC 5.1.3.17). Genes: GLCE (A0A2Y9QTY2)
  [heparosan-N-sulfate](n) = [heparan-N-sulfate](n) [RHEA:20197]
Member: [heparan sulfate]-glucosamine N-sulfotransferase (EC 2.8.2.8). Genes: NDST1 (A0A2Y9E2I3)
  alpha-D-glucosaminyl-[heparan sulfate](n) + 3'-phosphoadenylyl sulfate = N-sulfo-alpha-D-glucosaminyl-[heparan sulfate](n) + adenosine 3',5'-bisphosphate + 2 H(+) [RHEA:21980]
Other members. Genes: NDST2 (A0A2Y9DY44), LOC101344422 (A0A2Y9RPB6), LOC101352400 (A0A2Y9RQK5)
